Organism: Brassica oleracea
Source: MapMan bin assignment (PLAZA 5.0)

Component NOC1/SWA2 (1):
BolC6t39723H

Component NOC2 (4):
BolC3t18166H BolC4t25252H BolC7t40867H BolC8t50702H

Component NOC3 (1):
BolC6t40319H

MapMan bin: Protein biosynthesis > ribosome biogenesis > large ribosomal subunit (LSU) > LSU processome > pre-60S ribosomal subunit nuclear export > NOC export complexes
Identifier: 17.1.2.2.2.1
Parent bin: Protein biosynthesis > ribosome biogenesis > large ribosomal subunit (LSU) > LSU processome > pre-60S ribosomal subunit nuclear export
Child terms with annotated genes: Protein biosynthesis > ribosome biogenesis > large ribosomal subunit (LSU) > LSU processome > pre-60S ribosomal subunit nuclear export > NOC export complexes > component NOC1/SWA2 (1); Protein biosynthesis > ribosome biogenesis > large ribosomal subunit (LSU) > LSU processome > pre-60S ribosomal subunit nuclear export > NOC export complexes > component NOC2 (4); Protein biosynthesis > ribosome biogenesis > large ribosomal subunit (LSU) > LSU processome > pre-60S ribosomal subunit nuclear export > NOC export complexes > component NOC3 (1)
